Glycerophospholipid metabolism - Pseudodesulfovibrio indicus
KEGG pathway dej00564
Organism: Pseudodesulfovibrio indicus (Prokaryotes > Bacteria > Thermodesulfobacteriota > Pseudodesulfovibrio)
Genes are placed on KEGG's reference pathway by orthology. The organism may not use every step.
Only part of this genome's gene assignments is listed here.
Class: Metabolism > Lipid metabolism

[Reactions]
CDP-diacylglycerol => Phosphatidylserine. CDP-diacylglycerol + L-Serine <=> CMP + Phosphatidylserine (R01800, EC 2.7.8.8). Catalysed by CDP-diacylglycerol---serine O-phosphatidyltransferase: AWY79_10765.
sn-Glycerol 3-phosphate <=> Glycerone phosphate. sn-Glycerol 3-phosphate + NAD+ <=> Glycerone phosphate + NADH + H+ (R00842, EC 1.1.1.94). Catalysed by glycerol-3-phosphate dehydrogenase (NAD(P)+): gpsA (AWY79_04935).
sn-Glycerol 3-phosphate <=> Glycerone phosphate. sn-Glycerol 3-phosphate + NADP+ <=> Glycerone phosphate + NADPH + H+ (R00844, EC 1.1.1.94). Catalysed by glycerol-3-phosphate dehydrogenase (NAD(P)+): gpsA.

[Modules complete in this genome]
Phosphatidylethanolamine (PE) biosynthesis, PA => PS => PE (M00093)
